A KEGG organism pathway
Organism: Melaminivora suipulveris (Prokaryotes > Bacteria > Betaproteobacteria > Melaminivora)
Derived from the reference map by orthology, which does not show that the pathway is active here.

[Genes]
  rocF (C6568_07755): arginase [K01476; EC 3.5.3.1]
  petA (C6568_04165): ubiquinol-cytochrome c reductase iron-sulfur subunit [K00411; EC 7.1.1.8]

This pathway is Efferocytosis - Melaminivora suipulveris.
KEGG pathway mela04148
Class: Cellular Processes > Transport and catabolism
